Homologous recombination - Lactobacillus xylocopicola
KEGG pathway lxo03440
Organism: Lactobacillus xylocopicola (Prokaryotes > Bacteria > Bacilli > Lactobacillus)
The steps and any description are KEGG's general ones. This genome's genes are matched to them by orthology.
Class: Genetic Information Processing > Replication and repair

[Genes]
* recJ (KIM322_08760): single-stranded-DNA-specific exonuclease [K07462; EC 3.1.-.-]
* KIM322_00080: single-stranded DNA-binding protein [K03111]
* recF (KIM322_00040): DNA replication and repair protein RecF [K03629]
* recO (KIM322_07960): DNA repair protein RecO [K03584]
* recR (KIM322_10800): recombination protein RecR [K06187]
* recA (KIM322_04980): protein RecA [K03553]
* polA (KIM322_10100): DNA polymerase [K02335; EC 2.7.7.7]
* ruvA (KIM322_10560): Holliday junction ATP-dependent DNA helicase RuvA [K03550]
* ruvB (KIM322_10550): Holliday junction ATP-dependent DNA helicase RuvB [K03551; EC 5.6.2.4]
* recG (KIM322_09390): ATP-dependent DNA helicase RecG [K03655; EC 5.6.2.4]
* recD2 (KIM322_06770): ATP-dependent RecD-like DNA helicase [K03581; EC 3.1.11.5]
* KIM322_07120: DNA-directed DNA polymerase [K02337; EC 2.7.7.7]
* polC (KIM322_08900): DNA polymerase III PolC-type [K03763; EC 2.7.7.7]
* dnaN (KIM322_00020): DNA polymerase III subunit beta [K02338; EC 2.7.7.7]
* KIM322_10820: DNA polymerase III subunit gamma/tau [K02343; EC 2.7.7.7]
* KIM322_06930: DNA polymerase III subunit delta [K02340; EC 2.7.7.7]
* KIM322_10760: DNA polymerase III subunit delta [K02341; EC 2.7.7.7]
* KIM322_02570: DNA polymerase III subunit epsilon [K02342; EC 2.7.7.7]
* KIM322_05400: exonuclease [K02342; EC 2.7.7.7]
* priA (KIM322_09510): primosomal protein N' [K04066; EC 5.6.2.4]
